# Diterpenoid biosynthesis - Lathyrus oleraceus (garden pea)
KEGG pathway psat00904
Organism: Lathyrus oleraceus (garden pea) (Eukaryotes > Plants > Eudicots > Pea family)
Projected from a reference pathway through KEGG orthologs, so not all of it need apply to this organism.
Class: Metabolism > Metabolism of terpenoids and polyketides

[Gibberellin A12 biosynthesis, plants, GAPP => GA12 (module M00927, complete in this genome)]
1. Geranylgeranyl diphosphate <=> ent-Copalyl diphosphate (R02068, EC 5.5.1.13). Catalysed by ent-copalyl diphosphate synthase: 127128589.
2. ent-Copalyl diphosphate => ent-Kaurene. ent-Copalyl diphosphate <=> ent-Kaurene + Diphosphate (R05092, EC 4.2.3.19). Catalysed by ent-kaurene synthase: 127134672.
3. ent-Kaurene => Kaur-16-en-18-ol. ent-Kaurene + [Reduced NADPH---hemoprotein reductase] + Oxygen <=> Kaur-16-en-18-ol + [Oxidized NADPH---hemoprotein reductase] + H2O (R06291, EC 1.14.14.86). Catalysed by ent-kaurene oxidase: 127087656.
4. Kaur-16-en-18-ol => Kaur-16-en-18-al. Kaur-16-en-18-ol + [Reduced NADPH---hemoprotein reductase] + Oxygen <=> Kaur-16-en-18-al + [Oxidized NADPH---hemoprotein reductase] + 2 H2O (R06292, EC 1.14.14.86). Catalysed by ent-kaurene oxidase: 127087656.
5. Kaur-16-en-18-al => Kaur-16-en-18-oic acid. Kaur-16-en-18-al + [Reduced NADPH---hemoprotein reductase] + Oxygen <=> Kaur-16-en-18-oic acid + [Oxidized NADPH---hemoprotein reductase] + H2O (R06293, EC 1.14.14.86). Catalysed by ent-kaurene oxidase: 127087656.
6. Kaur-16-en-18-oic acid => ent-7alpha-Hydroxykaur-16-en-19-oic acid. Kaur-16-en-18-oic acid + [Reduced NADPH---hemoprotein reductase] + Oxygen <=> ent-7alpha-Hydroxykaur-16-en-19-oic acid + [Oxidized NADPH---hemoprotein reductase] + H2O (R06294, EC 1.14.14.107). Catalysed by ent-kaurenoic acid monooxygenase: 127074744, 127074755.
7. ent-7alpha-Hydroxykaur-16-en-19-oic acid => Gibberellin A12 aldehyde. ent-7alpha-Hydroxykaur-16-en-19-oic acid + [Reduced NADPH---hemoprotein reductase] + Oxygen <=> Gibberellin A12 aldehyde + [Oxidized NADPH---hemoprotein reductase] + 2 H2O (R06295, EC 1.14.14.107). Catalysed by ent-kaurenoic acid monooxygenase: 127074744, 127074755.
8. Gibberellin A12 aldehyde => Gibberellin A12. Gibberellin A12 aldehyde + [Reduced NADPH---hemoprotein reductase] + Oxygen <=> Gibberellin A12 + [Oxidized NADPH---hemoprotein reductase] + H2O (R06297, EC 1.14.14.107). Catalysed by ent-kaurenoic acid monooxygenase: 127074744, 127074755.

[Gibberellin A4/A1 biosynthesis, plants, GA12/GA53 => GA4/GA1 (module M00928, complete in this genome)]
1. Gibberellin A12 => Gibberellin A15 open lactone. Gibberellin A12 + 2-Oxoglutarate + Oxygen <=> Gibberellin A15 open lactone + Succinate + CO2 (R06322, EC 1.14.11.12). Catalysed by gibberellin-44 dioxygenase: 127093288, 127075823, 127097089, 127079211, 127082735, 127130471.
2. Gibberellin A15 open lactone => Gibberellin A24. Gibberellin A15 open lactone + 2-Oxoglutarate + Oxygen <=> Gibberellin A24 + Succinate + CO2 + H2O (R06323, EC 1.14.11.12). Catalysed by gibberellin-44 dioxygenase: 127093288, 127075823, 127097089, 127079211, 127082735, 127130471.
3. Gibberellin A24 => Gibberellin A9. Gibberellin A24 <=> Gibberellin A9 + CO2 (R06326, EC 1.14.11.12). Catalysed by gibberellin-44 dioxygenase: 127093288, 127075823, 127097089, 127079211, 127082735, 127130471.
4. Gibberellin A9 => Gibberellin A4. Gibberellin A9 + 2-Oxoglutarate + Oxygen <=> Gibberellin A4 + Succinate + CO2 (R06336, EC 1.14.11.15). Catalysed by gibberellin 3beta-dioxygenase: 127087529, 127097843.
5. New starting compound: Gibberellin A53 => Gibberellin A44 diacid. Gibberellin A53 + 2-Oxoglutarate + Oxygen <=> Gibberellin A44 diacid + Succinate + CO2 (R05097, EC 1.14.11.12). Catalysed by gibberellin-44 dioxygenase: 127093288, 127075823, 127097089, 127079211, 127082735, 127130471.
6. Gibberellin A44 diacid => Gibberellin A19. Gibberellin A44 diacid + 2-Oxoglutarate + Oxygen <=> Gibberellin A19 + Succinate + CO2 + H2O (R03806, EC 1.14.11.12). Catalysed by gibberellin-44 dioxygenase: 127093288, 127075823, 127097089, 127079211, 127082735, 127130471.
7. Gibberellin A19 => Gibberellin A20. Gibberellin A19 + 2 2-Oxoglutarate + 2 Oxygen <=> Gibberellin A20 + 3 CO2 + 2 Succinate + H2O (R03807, EC 1.14.11.12). Catalysed by gibberellin-44 dioxygenase: 127093288, 127075823, 127097089, 127079211, 127082735, 127130471.
8. Gibberellin A20 => Gibberellin A1. Gibberellin A20 + 2-Oxoglutarate + Oxygen <=> Gibberellin A1 + Succinate + CO2 (R03009, EC 1.14.11.15). Catalysed by gibberellin 3beta-dioxygenase: 127087529, 127097843.

[Further reactions]
  (E,E)-Geranyllinalool <=> (E,E)-4,8,12-Trimethyltrideca-1,3,7,11-tetraene. (E,E)-Geranyllinalool + [Reduced NADPH---hemoprotein reductase] + Oxygen <=> (E,E)-4,8,12-Trimethyltrideca-1,3,7,11-tetraene + But-3-en-2-one + [Oxidized NADPH---hemoprotein reductase] + 2 H2O (R10562, EC 1.14.14.58). Catalysed by trimethyltridecatetraene/dimethylnonatriene synthase: 127076533.
  ent-7alpha-Hydroxykaur-16-en-19-oic acid => 6beta,7beta-Dihydroxykaurenoic acid. ent-7alpha-Hydroxykaur-16-en-19-oic acid + [Reduced NADPH---hemoprotein reductase] + Oxygen <=> 6beta,7beta-Dihydroxykaurenoic acid + [Oxidized NADPH---hemoprotein reductase] + H2O (R06296, EC 1.14.14.107). Catalysed by ent-kaurenoic acid monooxygenase: 127074744, 127074755.
  Gibberellin A4 => Gibberellin A34. Gibberellin A4 + 2-Oxoglutarate + Oxygen <=> Gibberellin A34 + Succinate + CO2 (R06338, EC 1.14.11.13). Catalysed by gibberellin 2beta-dioxygenase: 127107452, 127076836, 127138805, 127115801, 127119002, 127075343, 127097109, 127079574, 127104068, 127086506, 127084558, 127129303.
  Gibberellin A34 <=> Gibberellin A34-catabolite (R06342, EC 1.14.11.13). Catalysed by gibberellin 2beta-dioxygenase: 127107452, 127076836, 127138805, 127115801, 127119002, 127075343, 127097109, 127079574, 127104068, 127086506, 127084558, 127129303.
  Gibberellin A1 => Gibberellin A8. Gibberellin A1 + 2-Oxoglutarate + Oxygen <=> Gibberellin A8 + Succinate + CO2 (R03008, EC 1.14.11.13). Catalysed by gibberellin 2beta-dioxygenase: 127107452, 127076836, 127138805, 127115801, 127119002, 127075343, 127097109, 127079574, 127104068, 127086506, 127084558, 127129303.
  Gibberellin A8 <=> Gibberellin A8-catabolite (R06345, EC 1.14.11.13). Catalysed by gibberellin 2beta-dioxygenase: 127107452, 127076836, 127138805, 127115801, 127119002, 127075343, 127097109, 127079574, 127104068, 127086506, 127084558, 127129303.
  Gibberellin A20 => Gibberellin A29. Gibberellin A20 + 2-Oxoglutarate + Oxygen <=> Gibberellin A29 + Succinate + CO2 (R03809, EC 1.14.11.13). Catalysed by gibberellin 2beta-dioxygenase: 127107452, 127076836, 127138805, 127115801, 127119002, 127075343, 127097109, 127079574, 127104068, 127086506, 127084558, 127129303.
  Gibberellin A29 <=> Gibberellin A29-catabolite (R06344, EC 1.14.11.13). Catalysed by gibberellin 2beta-dioxygenase: 127107452, 127076836, 127138805, 127115801, 127119002, 127075343, 127097109, 127079574, 127104068, 127086506, 127084558, 127129303.
  Gibberellin A9 => Gibberellin A51. Gibberellin A9 + 2-Oxoglutarate + Oxygen <=> Gibberellin A51 + Succinate + CO2 (R06337, EC 1.14.11.13). Catalysed by gibberellin 2beta-dioxygenase: 127107452, 127076836, 127138805, 127115801, 127119002, 127075343, 127097109, 127079574, 127104068, 127086506, 127084558, 127129303.
  Gibberellin A51 <=> Gibberellin A51-catabolite (R06343, EC 1.14.11.13). Catalysed by gibberellin 2beta-dioxygenase: 127107452, 127076836, 127138805, 127115801, 127119002, 127075343, 127097109, 127079574, 127104068, 127086506, 127084558, 127129303.

[Modules complete in this genome]
  Gibberellin A12 biosynthesis, plants, GAPP => GA12 (M00927)
  Gibberellin A4/A1 biosynthesis, plants, GA12/GA53 => GA4/GA1 (M00928)
